# Glyoxylate and dicarboxylate metabolism - Shewanella psychropiezotolerans
KEGG pathway spsh00630
Organism: Shewanella psychropiezotolerans (Prokaryotes > Bacteria > other Gammaproteobacteria > Shewanella)
Derived from the reference map by orthology, which does not show that the pathway is active here.
Only part of this genome's gene assignments is listed here.
Class: Metabolism > Carbohydrate metabolism

Glyoxylate cycle (module M00012, complete in this genome):
Step 1: Acetyl-CoA + Oxaloacetate <=> Citrate. Citrate + CoA <=> Acetyl-CoA + H2O + Oxaloacetate (R00351, EC 2.3.3.1, 2.3.3.5). Catalysed by citrate synthase: FM037_17810; 2-methylcitrate synthase: prpC (FM037_19685).
Step 2: Citrate <=> cis-Aconitate. Citrate <=> cis-Aconitate + H2O (R01325, EC 4.2.1.3). Catalysed by aconitate hydratase 2 / 2-methylisocitrate dehydratase: acnB (FM037_01775).
Step 3: cis-Aconitate <=> Isocitrate. Isocitrate <=> cis-Aconitate + H2O (R01900, EC 4.2.1.3). Catalysed by aconitate hydratase 2 / 2-methylisocitrate dehydratase: acnB.
Step 4: Isocitrate => Glyoxylate. Isocitrate <=> Succinate + Glyoxylate (R00479, EC 4.1.3.1). Catalysed by isocitrate/methylisocitrate lyase: FM037_13015.
Step 5: Acetyl-CoA + Glyoxylate <=> (S)-Malate. (S)-Malate + CoA <=> Acetyl-CoA + H2O + Glyoxylate (R00472, EC 2.3.3.9). Catalysed by malate synthase: aceB (FM037_09260), FM037_13025.
Step 6: (S)-Malate <=> Oxaloacetate. (S)-Malate + NAD+ <=> Oxaloacetate + NADH + H+ (R00342, EC 1.1.1.37). Catalysed by malate dehydrogenase: mdh (FM037_23030).

Photorespiration (module M00532, partly present):
Step 1: D-Ribulose 1,5-bisphosphate => 2-Phosphoglycolate + 3-Phospho-D-glycerate. Reaction R03140.
Step 2: 2-Phosphoglycolate => Glycolate. 2-Phosphoglycolate + H2O <=> Glycolate + Orthophosphate (R01334, EC 3.1.3.18). Catalysed by phosphoglycolate phosphatase: FM037_01615, FM037_16770.
Step 3: Glycolate + Oxygen <=> Glyoxylate + Hydrogen peroxide. Reaction R00475.
Step 4: Hydrogen peroxide => Oxygen. 2 Hydrogen peroxide <=> Oxygen + 2 H2O (R00009, EC 1.11.1.6). Catalysed by catalase: FM037_01400, FM037_04095, FM037_18280.
Step 5: From the product of step 3: Glyoxylate + L-Glutamate => 2-Oxoglutarate + Glycine. Glycine + 2-Oxoglutarate <=> Glyoxylate + L-Glutamate (R00372, EC 2.6.1.44). Catalysed by alanine-glyoxylate transaminase / serine-glyoxylate transaminase / serine-pyruvate transaminase: FM037_15075, FM037_25310.
* Alternative to step 5: Glyoxylate => Glycine. L-Alanine + Glyoxylate <=> Pyruvate + Glycine (R00369, EC 2.6.1.44). Catalysed by alanine-glyoxylate transaminase / serine-glyoxylate transaminase / serine-pyruvate transaminase: FM037_15075, FM037_25310.
Step 6: Glycine => L-Serine. 5,10-Methylenetetrahydrofolate + Glycine + H2O <=> Tetrahydrofolate + L-Serine (R00945, EC 2.1.2.1). Catalysed by glycine hydroxymethyltransferase: FM037_07430, FM037_12660, FM037_12690.
Step 7: L-Serine + Glyoxylate <=> Hydroxypyruvate + Glycine (R00588, EC 2.6.1.45). Catalysed by alanine-glyoxylate transaminase / serine-glyoxylate transaminase / serine-pyruvate transaminase: FM037_15075, FM037_25310.
Step 8: Hydroxypyruvate => D-Glycerate. D-Glycerate + NAD+ <=> Hydroxypyruvate + NADH + H+ (R01388, EC 1.1.1.29). Catalysed by glycerate dehydrogenase: FM037_22930.
Step 9: D-Glycerate => 3-Phospho-D-glycerate. Reaction R01514.
Step 10: From the product of step 7: Glycine => Ammonia. Glycine + Tetrahydrofolate + NAD+ <=> 5,10-Methylenetetrahydrofolate + Ammonia + CO2 + NADH + H+ (R01221, EC 1.4.1.27). Catalysed by glycine cleavage system P protein (glycine dehydrogenase): gcvP (FM037_12670), gcvP (FM037_23150); dihydrolipoyl dehydrogenase: lpdA (FM037_01750); glycine cleavage system T protein (aminomethyltransferase): gcvT (FM037_12640), gcvT (FM037_23160); glycine cleavage system H protein: gcvH (FM037_12665), gcvH (FM037_23155).

Further reactions:
* Acetyl-CoA => Acetoacetyl-CoA. 2 Acetyl-CoA <=> CoA + Acetoacetyl-CoA (R00238, EC 2.3.1.9). Catalysed by acetyl-CoA C-acetyltransferase: FM037_19765.
* Acetoacetyl-CoA => (R)-3-Hydroxybutanoyl-CoA. (R)-3-Hydroxybutanoyl-CoA + NADP+ <=> Acetoacetyl-CoA + NADPH + H+ (R01977, EC 1.1.1.36). Catalysed by acetoacetyl-CoA reductase: FM037_24835.
* Glycine + Glyoxylate => D-erythro-3-Hydroxyaspartate. D-erythro-3-Hydroxyaspartate <=> Glycine + Glyoxylate (R09718, EC 4.1.3.41). Catalysed by 3-hydroxy-D-aspartate aldolase: FM037_15100.
* Iminoaspartate => L-Aspartate. L-Aspartate + NAD+ <=> Iminoaspartate + NADH + H+ (R07410, EC 1.4.1.29). Catalysed by iminosuccinate reductase: FM037_15105.
* Formate <=> CO2. Formate + NAD+ <=> H+ + CO2 + NADH (R00519, EC 1.17.1.9). Catalysed by formate dehydrogenase major subunit: FM037_27375; formate dehydrogenase iron-sulfur subunit: FM037_27370, FM037_27405.
* Glycolate <=> Glyoxylate. Glycolate + NAD+ <=> Glyoxylate + NADH + H+ (R00717, EC 1.1.1.29). Catalysed by glycerate dehydrogenase: FM037_22930.
* L-Glutamate => L-Glutamine. ATP + L-Glutamate + Ammonia <=> ADP + Orthophosphate + L-Glutamine (R00253, EC 6.3.1.2). Catalysed by glutamine synthetase: FM037_16110, FM037_26605.
* D-Glycerate => 2-Phospho-D-glycerate. D-Glycerate + ATP <=> 2-Phospho-D-glycerate + ADP (R08572, EC 2.7.1.165). Catalysed by glycerate 2-kinase: FM037_19220.
* Acetate => Acetyl-CoA. ATP + Acetate + CoA <=> AMP + Diphosphate + Acetyl-CoA (R00235, EC 6.2.1.1). Catalysed by acetyl-CoA synthetase: acs (FM037_11915).
* 4-Hydroxy-2-oxoglutarate <=> Pyruvate + Glyoxylate (R00470, EC 4.1.3.42). Catalysed by 2-dehydro-3-deoxyphosphogluconate aldolase / (4S)-4-hydroxy-2-oxoglutarate aldolase: FM037_15185.
* N-Formylderivatives => Formate. 10-Formyltetrahydrofolate + H2O <=> Formate + Tetrahydrofolate (R00944, EC 3.5.1.10). Catalysed by formyltetrahydrofolate deformylase: purU (FM037_12715), purU (FM037_20210).

Modules complete in this genome:
* Glyoxylate cycle (M00012)
* Glycine cleavage system (M00621)
